Organism: Methylovirgula ligni. Proteins placed by automatic annotation (unreviewed entries).

Sub-pathway: glycine from L-serine
Step 1 of 1: glycine hydroxymethyltransferase (EC 2.1.2.1). Genes: glyA (DES32_2298, A0A3D9Z513)
  (6R)-5,10-methylene-5,6,7,8-tetrahydrofolate + glycine + H2O = (6S)-5,6,7,8-tetrahydrofolate + L-serine [RHEA:15481]

Pathway: glycine biosynthesis (amino-acid biosynthesis) in Methylovirgula ligni.
